Riboflavin metabolism - Psychrobacillus psychrotolerans
KEGG pathway ppst00740
Organism: Psychrobacillus psychrotolerans (Prokaryotes > Bacteria > Bacilli > Psychrobacillus)
The steps and any description are KEGG's general ones. This genome's genes are matched to them by orthology.
Only part of this genome's gene assignments is listed here.
Class: Metabolism > Metabolism of cofactors and vitamins

## Reactions
* 6,7-Dimethyl-8-(D-ribityl)lumazine => Riboflavin. 2 6,7-Dimethyl-8-(D-ribityl)lumazine <=> Riboflavin + 5-Amino-6-(1-D-ribitylamino)uracil (R00066, EC 2.5.1.9). Catalysed by riboflavin synthase: ribE (ACN6MU_03425).
